One subsystem of AGORA2 Clostridioides difficile ERR2221119, a genome-scale metabolic model of Clostridioides difficile ERR2221119, version 2.01: 5 reactions.

1. Betaine reductase, EC 1.21.4.4
   glycine betaine + 2 H+ + NADH + phosphate → Acetyl phosphate + H2O + NAD+ + trimethylamine  (cytosol)

2. Glycine reductase, EC 1.21.4.2
   Glycine + 2 H+ + NADH + phosphate → Acetyl phosphate + H2O + NAD+ + Ammonium  (cytosol)

3. L-isoleucine Stickland reaction, second step
   3-methyl-2-oxopentanoate + H2O + NAD+ → 2-methylbutyrate + CO2 + H+ + NADH  (cytosol)

4. L-leucine Stickland reaction, second step
   4-methyl-2-oxopentanoate + H2O + NAD+ → CO2 + H+ + Isovalerate, 3-Methylbutanoate + NADH  (cytosol)

5. L-valine Stickland reaction, second step
   3-methyl-2-oxobutanoate + H2O + NAD+ → CO2 + H+ + Isobutyrate, 2-Methylpropanoate + NADH  (cytosol)

Subsystem: Stickland reaction